Fanconi anemia pathway - Scyliorhinus canicula (smaller spotted catshark)
KEGG pathway scau03460
Organism: Scyliorhinus canicula (smaller spotted catshark) (Eukaryotes > Animals > other Vertebrates > Cartilaginous fishes)
Genes are placed on KEGG's reference pathway by orthology. The organism may not use every step.
Class: Genetic Information Processing > Replication and repair

Interactions and regulation (reference wiring, genes placed by orthology)
The complex of atrip + atr phosphorylates fancg and fanci.
119966568 [WDR48] inhibits fancl.
telo2 activates atr.
The complex of fancg + fancl + cenpx + fancc + hes4/hes1 + fance + fancf ubiquitinates fanci and fancd2.
fancd2 activates fan1.
fan1 activates the complex of mlh1 + pms2.
The complex of blm + rmi1 + rmi2 + top3b/top3a binds rpa1/rpa3.
brip1 activates the complex of mlh1 + pms2.

Genes
rev3l (119967088): DNA polymerase zeta [K02350; EC 2.7.7.7]
top3b (119963847): DNA topoisomerase III [K03165; EC 5.6.2.1]
top3a (119978437): DNA topoisomerase III [K03165; EC 5.6.2.1]
poli (119962653): DNA polymerase iota [K03510; EC 2.7.7.7]
polk (119970605): DNA polymerase kappa [K03511; EC 2.7.7.7]
rev1 (119977144): DNA repair protein REV1 [K03515; EC 2.7.7.-]
rad51 (119956372): DNA repair protein RAD51 [K04482]
hes4 (119950694): hairy and enhancer of split 1 [K06054]
hes1 (119976288): hairy and enhancer of split 1 [K06054]
atr (119975421): (RefSeq) serine/threonine-protein kinase ATR isoform X1 [K06640; EC 2.7.11.1]
rpa1 (119975089): replication factor A1 [K07466]
mlh1 (119972704): DNA mismatch repair protein MLH1 [K08734]
fancl (119972512): E3 ubiquitin-protein ligase FANCL [K10606; EC 2.3.2.27]
rpa3 (119966194): replication factor A3 [K10740]
ercc4 (119978019): DNA excision repair protein ERCC-4 [K10848; EC 3.1.-.-]
pms2 (119978340): DNA mismatch repair protein PMS2 [K10858]
rad51c (119975095): RAD51-like protein 2 [K10870]
fancc (119970343): fanconi anemia group C protein [K10890]
fancd2 (119973834): fanconi anemia group D2 protein [K10891]
fance (119978602): fanconi anemia group E protein [K10892]
fancf (119971961): fanconi anemia group F protein [K10893]
fancg (119962765): fanconi anemia group G protein [K10894]
fanci (119975224): fanconi anemia group I protein [K10895]
blm (119974442): bloom syndrome protein [K10901; EC 5.6.2.4]
atrip (119973930): ATR interacting protein [K10905]
rmi1 (119970364): RecQ-mediated genome instability protein 1 [K10990]
telo2 (119978515): telomere length regulation protein [K11137]
cenpx (119952847): centromere protein X [K15360]
119966568: WD repeat-containing protein 48 [K15361]
brip1 (119975121): fanconi anemia group J protein [K15362; EC 5.6.2.3]
fan1 (119956712): fanconi-associated nuclease 1 [K15363; EC 3.1.21.-, 3.1.4.1]
rmi2 (119978837): RecQ-mediated genome instability protein 2 [K15365]
poln (119970756): DNA polymerase nu [K16618; EC 2.7.7.7]
